2315729.3 (emmamglass/ProbioticsAndWomensHealth): Sulfur metabolism
Organism: Paenibacillus ottowii
8 reactions and 11 genes.
The model file names no subsystems; reactions are grouped by the subsystem or pathway that their identifiers have in BiGG, VMH, KEGG or MetaCyc, so a group may be only a fragment of its pathway.
The model names genes by KEGG entries, such as ppm:PPSC2_04420. These are probably homologs, not this organism's own genes.

1. thiosulfate:6-decylubiquinone oxidoreductase (rxn04961_c), EC 1.8.5.2
   Decylubiquinone + 2 H2S2O3 <=> Decylubiquinol + Tetrathionate  (cytosol)
   Genes: ppm:PPSC2_04420 or clg:Calag_1231

2. alkanesulfonate, reduced-FMN:oxygen oxidoreductase (rxn07204_c), EC 1.14.14.5
   Alkanesulfonate + O2 + FMNH2 <=> H2O + FMN + Sulfite + RCHO  (cytosol)
   Genes: bbt:BBta_4737 or pam:PANA_1376 or ppm:PPSC2_10900

3. thiosulfate:cyanide sulfurtranserase (rxn01416_c), EC 2.8.1.1
   HCN + H2S2O3 <=> Thiocyanate + H+ + Sulfite  (cytosol)
   Genes: ppm:PPSC2_17490

4. Phosphoadenylyl-Sulfate Reductase (Thioredoxin) (rxn33736_c), EC 1.8.4.8
   3-phosphoadenylylsulfate + trdrd <=> Adenosine 3-5-bisphosphate + H+ + Sulfite + trdox  (cytosol)
   Genes: ppoy:RE92_14985

5. L-Homocysteine Hydrogen-Sulfide-Lyase (Deaminating; 2-Oxobutanoate-Forming) (rxn00949_c), EC 4.4.1.2
   H2O + Homocysteine => NH3 + H+ + 2-Oxobutyrate + H2S  (cytosol)
   Genes: ppq:PPSQR21_021960

6. 3'-Phospho-5'-Adenylyl Sulfate 3'-Phosphohydrolase (rxn33222_c), EC 3.1.3.7
   H2O + 3-phosphoadenylylsulfate => Phosphate + APS  (cytosol)
   Genes: hau:Haur_0478 or ppoy:RE92_02175

7. dimethyl sulfide:menaquinone oxidoreductase (rxn16343_c), EC 1.8.5.3
   Methyl sulfide + H2O + mql7 <=> DMSO + Menaquinol  (cytosol)
   Genes: see:SNSL254_A0998

8. rxn40040_c
   5 H2O + 8 Cytochrome c3+ + H2S2O3 <=> 2 Sulfate + 11 H+ + 8 Cytochrome c2+  (cytosol)